One subsystem of EMBL GEMs Halomonas saccharevitans CGMCC 1 6493, a genome-scale metabolic model of Halomonas saccharevitans CGMCC 1 6493: 5 reactions and 2 genes.
The model file names no subsystems; reactions are grouped by the subsystem or pathway that their identifiers have in BiGG, VMH, KEGG or MetaCyc, so a group may be only a fragment of its pathway.

1. Quinon:iron(III) oxidoreductase
   2 Fe3+ [extracellular space] + Ubiquinol [cytosol] → 2 Fe2+ [extracellular space] + 2 H+ [extracellular space] + Ubiquinone [cytosol]

2. NADH dehydrogenase
   3 H+ [cytosol] + NADH [cytosol] + Ubiquinone [cytosol] → NAD+ [cytosol] + 2 H+ [extracellular space] + Ubiquinol [cytosol]
   Genes: WP_089851340.1

3. Cytochrome-c oxidase (2 protons translocated) periplasm, EC 1.9.3.1
   4 H+ [cytosol] + 0.5 O2 [cytosol] + 2 Ferrocytochrome C [cytosol] → H2O [cytosol] + 2 H+ [periplasm] + 2 Ferricytochrome c [cytosol]

4. Cytochrome b Cytochrome c electron transfer
   Ferrocytochrome c C42H53FeN8O6S2 + Ferricytochrome c ⇌ Ferricytochrome b + Ferrocytochrome C  (cytosol)
   Genes: WP_089848649.1

5. Cytochrome b Menaquinone oxidoreductase
   Menaquinol 8 [cytosol] + 2 Ferricytochrome b [cytosol] → Menaquinone 8 [cytosol] + 2 H+ [periplasm] + 2 Ferrocytochrome c C42H53FeN8O6S2 [cytosol]

Genes: WP_089848649.1, WP_089851340.1

Subsystem: Energy Metabolism